Tetrahydrofolate interconversion in Adineta steineri

Class: One-carbon metabolism. Proteins placed by automatic annotation (unreviewed entries).

Member: glycine hydroxymethyltransferase (EC 2.1.2.1). Genes: QVE165_LOCUS28197 (A0A813RX53), QVE165_LOCUS5547 (A0A813UPA8), QVE165_LOCUS47693 (A0A815XJU5), QVE165_LOCUS47724 (A0A815XKB5)
  (6R)-5,10-methylene-5,6,7,8-tetrahydrofolate + glycine + H2O = (6S)-5,6,7,8-tetrahydrofolate + L-serine [RHEA:15481]
Member: methylenetetrahydrofolate reductase (NADPH) (EC 1.5.1.53); methylenetetrahydrofolate reductase [NAD(P)H] (EC 1.5.1.20). Genes: QVE165_LOCUS47504 (A0A813Z7N4)
  (6S)-5-methyl-5,6,7,8-tetrahydrofolate + NADP(+) = (6R)-5,10-methylene-5,6,7,8-tetrahydrofolate + NADPH + H(+) [RHEA:19817]
Member: methenyltetrahydrofolate cyclohydrolase (EC 3.5.4.9); formate--tetrahydrofolate ligase (EC 6.3.4.3). Genes: QVE165_LOCUS14773 (A0A814GLH9), QVE165_LOCUS15249 (A0A814HBK4)
  (6R)-5,10-methenyltetrahydrofolate + H2O = (6R)-10-formyltetrahydrofolate + H(+) [RHEA:23700]
  (6S)-5,6,7,8-tetrahydrofolate + formate + ATP = (6R)-10-formyltetrahydrofolate + ADP + phosphate [RHEA:20221]
